Pathway: Secondary bile acid biosynthesis - Vibrio mediterranei
KEGG pathway vsh00121
Organism: Vibrio mediterranei (Prokaryotes > Bacteria > other Gammaproteobacteria > Vibrio)
The steps and any description are KEGG's general ones. This genome's genes are matched to them by orthology.
Class: Metabolism > Lipid metabolism

The secondary bile acids are derived from the primary bile acids by the enzymatic action of intestinal bacteria through the process of deconjugation and dehydroxylation. The secondary bile acids in humans include deoxycholic acid and lithocholic acid, formed from the 7alpha-dehydroxylation of cholic acid and chenodeoxycholic acid, respectively.

Genes:
* BSZ05_14500: choloylglycine hydrolase [K01442; EC 3.5.1.24]
